Organism: Cucumis sativus
Source: MapMan bin assignment (MapMan store resource 536)

Genes assigned to this bin (1):
- csav3_7g010230

MapMan bin: Photosynthesis > photophosphorylation > cytochrome b6/f complex > assembly > CCS cytochrome f/c6 maturation system (system II) > assembly factor (Ccs1/CcsB)
Identifier: 1.1.2.9.2.2
Parent bin: Photosynthesis > photophosphorylation > cytochrome b6/f complex > assembly > CCS cytochrome f/c6 maturation system (system II)
